MapMan bin: RNA processing > RNA 3'-end processing > mRNA polyadenylation > Cleavage and Polyadenylation Specificity Factor (CPSF) complex > component CPSF30/Yth1
Species: Carica papaya
Database: MapMan bin assignment (PLAZA 5.0)
Identifier: 16.3.1.2.5
Parent bin: RNA processing > RNA 3'-end processing > mRNA polyadenylation > Cleavage and Polyadenylation Specificity Factor (CPSF) complex

Genes assigned to this bin (1):
- Cpa.g.sc17.104
